Nucleotide excision repair - Suicoccus acidiformans
KEGG pathway abae03420
Organism: Suicoccus acidiformans (Prokaryotes > Bacteria > Bacilli > Suicoccus)
The steps and any description are KEGG's general ones. This genome's genes are matched to them by orthology.
Class: Genetic Information Processing > Replication and repair

Genes
  mfd (CL176_11345): transcription-repair coupling factor [K03723; EC 5.6.2.4]
  CL176_11465: excinuclease ABC subunit A [K03701]
  CL176_06285: excinuclease ABC subunit B [K03702]
  CL176_01610: excinuclease ABC subunit C [K03703]
  pcrA (CL176_01520): DNA helicase PcrA [K03657; EC 5.6.2.4]
  CL176_03215: DNA polymerase I [K02335; EC 2.7.7.7]
  ligA (CL176_01525): DNA ligase (NAD(+)) LigA [K01972; EC 6.5.1.2]
